Menaquinone biosynthesis in Photobacterium profundum SS9

Class: Quinol/quinone metabolism. Proteins placed by automatic annotation (unreviewed entries).

Sub-pathway: menaquinol from 1,4-dihydroxy-2-naphthoate
Step 1 of 2: 1,4-dihydroxy-2-naphthoate polyprenyltransferase (EC 2.5.1.74). Genes: S3739 (PBPRA0252, Q6LVI4)
  an all-trans-polyprenyl diphosphate + 1,4-dihydroxy-2-naphthoate + H(+) = a 2-demethylmenaquinol + CO2 + diphosphate [RHEA:26478]
Step 2 of 2: demethylmenaquinone methyltransferase (EC 2.1.1.163); 2-methoxy-6-polyprenyl-1,4-benzoquinol methylase (EC 2.1.1.201). Genes: UBIE (PBPRA0116, Q6LVX0)
  a 2-demethylmenaquinol + S-adenosyl-L-methionine = a menaquinol + S-adenosyl-L-homocysteine + H(+) [RHEA:42640]
  a 2-methoxy-6-(all-trans-polyprenyl)benzene-1,4-diol + S-adenosyl-L-methionine = a 5-methoxy-2-methyl-3-(all-trans-polyprenyl)benzene-1,4-diol + S-adenosyl-L-homocysteine + H(+) [RHEA:28286]

Not placed at a step:
Member: o-succinylbenzoate synthase (EC 4.2.1.113). Genes: MENC (PBPRA2622, Q6LNX5)
  (1R,6R)-6-hydroxy-2-succinyl-cyclohexa-2,4-diene-1-carboxylate = 2-succinylbenzoate + H2O [RHEA:10196]
Member: isochorismate synthase (EC 5.4.4.2). Genes: PLU3074 (PBPRA2625, Q6LNX2)
  chorismate = isochorismate [RHEA:18985]
Member: 2-succinyl-6-hydroxy-2,4-cyclohexadiene-1-carboxylate synthase (EC 4.2.99.20). Genes: STM2308 (PBPRA2623, Q6LNX4)
  5-enolpyruvoyl-6-hydroxy-2-succinyl-cyclohex-3-ene-1-carboxylate = (1R,6R)-6-hydroxy-2-succinyl-cyclohexa-2,4-diene-1-carboxylate + pyruvate [RHEA:25597]
